Phosphonate and phosphinate metabolism - Bipolaris zeicola
KEGG pathway bze00440
Organism: Bipolaris zeicola (Eukaryotes > Fungi > Ascomycetes > Dothideomycetes)
Projected from a reference pathway through KEGG orthologs, so not all of it need apply to this organism.
Class: Metabolism > Metabolism of other amino acids

Reactions
2-Aminoethylphosphonate => CMP-2-aminoethylphosphonate. CTP + 2-Aminoethylphosphonate <=> Diphosphate + CMP-2-aminoethylphosphonate (R04247, EC 2.7.7.14). Catalysed by ethanolamine-phosphate cytidylyltransferase: COCCADRAFT_89771.
CMP-2-aminoethylphosphonate => Diacylglyceryl-2-aminoethylphosphonate. CMP-2-aminoethylphosphonate + 1,2-Diacyl-sn-glycerol <=> CMP + Diacylglyceryl-2-aminoethylphosphonate (R04920, EC 2.7.8.1). Catalysed by ethanolaminephosphotransferase: COCCADRAFT_103550, COCCADRAFT_36050.
N-Trimethyl-2-aminoethylphosphonate => CMP-N-trimethyl-2-aminoethylphosphonate. CTP + N-Trimethyl-2-aminoethylphosphonate <=> Diphosphate + CMP-N-trimethyl-2-aminoethylphosphonate (R02590, EC 2.7.7.15). Catalysed by choline-phosphate cytidylyltransferase: COCCADRAFT_89759.
